Clostridium_sp__KNHs209_SEED_model (LuisSoares/MMinte): Pantothenate and CoA biosynthesis
Organism: Kineothrix alysoides
11 reactions and 12 genes.
The model file names no subsystems; reactions are grouped by the subsystem or pathway that their identifiers have in BiGG, VMH, KEGG or MetaCyc, so a group may be only a fragment of its pathway.

reaction | equation | compartment | EC | gene rule | PMID
rxn06023_c0: CoA:apo-[acyl-carrier-protein] pantetheinephosphotransferase | CoA + apo-ACP <=> Adenosine 3-5-bisphosphate + ACP | cytosol_0 | 2.7.8.-, 2.7.8.7 | fig|1469948.3.peg.2122 | -
rxn12510_c0: ATP:pantothenate 4'-phosphotransferase | ATP + PAN <=> ADP + H+ + 4-phosphopantothenate | cytosol_0 | 2.7.1.33 | fig|1469948.3.peg.2536 | -
rxn09177_c0: 4 Phosphopantothenate L cysteine ligase | CTP + L-Cysteine + 4-phosphopantothenate => PPi + CMP + 2 H+ + (R)-4'-Phosphopantothenoyl-L-cysteine | cytosol_0 | 6.3.2.5 | fig|1469948.3.peg.927 | -
rxn02341_c0: N-[(R)-4'-Phosphopantothenoyl]-L-cysteine carboxy-lyase | H+ + (R)-4'-Phosphopantothenoyl-L-cysteine => CO2 + Phosphopantetheine | cytosol_0 | 4.1.1.36 | fig|1469948.3.peg.927 and fig|1469948.3.peg.927 | -
rxn02175_c0: ATP:pantetheine-4'-phosphate adenylyltransferase | ATP + Phosphopantetheine <=> PPi + Dephospho-CoA | cytosol_0 | 2.7.7.3 | fig|1469948.3.peg.1402 or fig|1469948.3.peg.3907 | -
rxn00100_c0: ATP:dephospho-CoA 3'-phosphotransferase | ATP + Dephospho-CoA => ADP + CoA + H+ | cytosol_0 | 2.7.1.24 | fig|1469948.3.peg.1184 | -
rxn12512_c0: 4 Phosphopantothenate L cysteine ligase | ATP + L-Cysteine + 4-phosphopantothenate => PPi + AMP + 2 H+ + (R)-4'-Phosphopantothenoyl-L-cysteine | cytosol_0 | 6.3.2.5, 6.3.2.51 | fig|1469948.3.peg.927 | -
rxn01790_c0: Pantoate NADP 2 oxidoreductase | NADP + Pantoate <=> NADPH + H+ + 2-Dehydropantoate | cytosol_0 | 1.1.1.169 | fig|1469948.3.peg.1431 | -
rxn00912_c0: 5 10 Methylenetetrahydrofolate 3 methyl 2 oxobutanoate hydroxymethyltransferase | H2O + 3-Methyl-2-oxobutanoate + 5-10-Methylenetetrahydrofolate <=> Tetrahydrofolate + 2-Dehydropantoate | cytosol_0 | 2.1.2.11 | fig|1469948.3.peg.1695 or (fig|1469948.3.peg.113 or fig|1469948.3.peg.530) | -
rxn02186_c0: 2,3-Dihydroxy-3-methylbutanoate:NADP+ oxidoreductase (isomerizing) | NADPH + H+ + ALCTT <=> NADP + 2,3-Dihydroxy-isovalerate | cytosol_0 | 1.1.1.86 | fig|1469948.3.peg.1431 or fig|1469948.3.peg.1431 | -
rxn00898_c0: 2,3-Dihydroxy-3-methylbutanoate hydro-lyase | 2,3-Dihydroxy-isovalerate => H2O + 3-Methyl-2-oxobutanoate | cytosol_0 | 4.2.1.9 | fig|1469948.3.peg.3015 or fig|1469948.3.peg.1059 | -